Peptidoglycan biosynthesis in Candidatus Riesia pediculischaeffi

Class: Cell wall biogenesis. Proteins placed by automatic annotation (unreviewed entries).

Member: D-alanine--D-alanine ligase (EC 6.3.2.4). Genes: ddl (AOQ87_00540, A0A1V0HKE1)
  2 D-alanine + ATP = D-alanyl-D-alanine + ADP + phosphate + H(+) [RHEA:11224]
Member: UDP-N-acetylmuramate dehydrogenase (EC 1.3.1.98). Genes: murB (AOQ87_00800, A0A1V0HK85)
  UDP-N-acetyl-alpha-D-muramate + NADP(+) = UDP-N-acetyl-3-O-(1-carboxyvinyl)-alpha-D-glucosamine + NADPH + H(+) [RHEA:12248]
Member: UDP-N-acetylmuramoyl-L-alanine--D-glutamate ligase (EC 6.3.2.9). Genes: murD (AOQ87_00520, A0A1V0HK26)
  UDP-N-acetyl-alpha-D-muramoyl-L-alanine + D-glutamate + ATP = UDP-N-acetyl-alpha-D-muramoyl-L-alanyl-D-glutamate + ADP + phosphate + H(+) [RHEA:16429]
Member: UDP-N-acetylglucosamine 1-carboxyvinyltransferase (EC 2.5.1.7). Genes: murA (AOQ87_02525, A0A1V0HKW5)
  phosphoenolpyruvate + UDP-N-acetyl-alpha-D-glucosamine = UDP-N-acetyl-3-O-(1-carboxyvinyl)-alpha-D-glucosamine + phosphate [RHEA:18681]
Member: UDP-N-acetylmuramate--L-alanine ligase (EC 6.3.2.8). Genes: murC (AOQ87_00535, A0A1V0HK38)
  UDP-N-acetyl-alpha-D-muramate + L-alanine + ATP = UDP-N-acetyl-alpha-D-muramoyl-L-alanine + ADP + phosphate + H(+) [RHEA:23372]
Member: UDP-N-acetylmuramoyl-L-alanyl-D-glutamate--2,6-diaminopimelate ligase (EC 6.3.2.13). Genes: murE (AOQ87_00505, A0A1V0HK37)
  UDP-N-acetyl-alpha-D-muramoyl-L-alanyl-D-glutamate + meso-2,6-diaminopimelate + ATP = UDP-N-acetyl-alpha-D-muramoyl-L-alanyl-gamma-D-glutamyl-meso-2,6-diaminopimelate + ADP + phosphate + H(+) [RHEA:23676]
Member: peptidoglycan glycosyltransferase (EC 2.4.99.28). Genes: mrdB (AOQ87_02255, A0A1V0HKW4)
  [GlcNAc-(1->4)-Mur2Ac(oyl-L-Ala-gamma-D-Glu-L-Lys-D-Ala-D-Ala)](n)-di-trans,octa-cis-undecaprenyl diphosphate + beta-D-GlcNAc-(1->4)-Mur2Ac(oyl-L-Ala-gamma-D-Glu-L-Lys-D-Ala-D-Ala)-di-trans,octa-cis-undecaprenyl diphosphate = [GlcNAc-(1->4)-Mur2Ac(oyl-L-Ala-gamma-D-Glu-L-Lys-D-Ala-D-Ala)](n+1)-di-trans,octa-cis-undecaprenyl diphosphate + di-trans,octa-cis-undecaprenyl diphosphate + H(+) [RHEA:23708]
Member: UDP-N-acetylmuramoyl-tripeptide--D-alanyl-D-alanine ligase (EC 6.3.2.10). Genes: murF (AOQ87_00510, A0A1V0HK27)
  D-alanyl-D-alanine + UDP-N-acetyl-alpha-D-muramoyl-L-alanyl-gamma-D-glutamyl-meso-2,6-diaminopimelate + ATP = UDP-N-acetyl-alpha-D-muramoyl-L-alanyl-gamma-D-glutamyl-meso-2,6-diaminopimeloyl-D-alanyl-D-alanine + ADP + phosphate + H(+) [RHEA:28374]
Member: phospho-N-acetylmuramoyl-pentapeptide-transferase (EC 2.7.8.13). Genes: mraY (AOQ87_00515, A0A1V0HK33)
  UDP-N-acetyl-alpha-D-muramoyl-L-alanyl-gamma-D-glutamyl-meso-2,6-diaminopimeloyl-D-alanyl-D-alanine + di-trans,octa-cis-undecaprenyl phosphate = di-trans,octa-cis-undecaprenyl diphospho-N-acetyl-alpha-D-muramoyl-L-alanyl-D-glutamyl-meso-2,6-diaminopimeloyl-D-alanyl-D-alanine + UMP [RHEA:28386]
Member: undecaprenyldiphospho-muramoylpentapeptide beta-N-acetylglucosaminyltransferase (EC 2.4.1.227). Genes: murG (AOQ87_00530, A0A1V0HK30)
  di-trans,octa-cis-undecaprenyl diphospho-N-acetyl-alpha-D-muramoyl-L-alanyl-D-glutamyl-meso-2,6-diaminopimeloyl-D-alanyl-D-alanine + UDP-N-acetyl-alpha-D-glucosamine = di-trans,octa-cis-undecaprenyl diphospho-[N-acetyl-alpha-D-glucosaminyl-(1->4)]-N-acetyl-alpha-D-muramoyl-L-alanyl-D-glutamyl-meso-2,6-diaminopimeloyl-D-alanyl-D-alanine + UDP + H(+) [RHEA:31227]
Other members. Genes: AOQ87_02065 (A0A1V0HL37)
